Glycerolipid metabolism - Zymomonas mobilis subsp. mobilis CP4 = NRRL B-14023
KEGG pathway zmc00561
Organism: Zymomonas mobilis subsp. mobilis CP4 = NRRL B-14023 (Prokaryotes > Bacteria > Alphaproteobacteria > Zymomonas)
Projected from a reference pathway through KEGG orthologs, so not all of it need apply to this organism.
Class: Metabolism > Lipid metabolism

Reactions
- 1-Acyl-sn-glycerol 3-phosphate => Phosphatidate. Phosphatidate + CoA <=> 1-Acyl-sn-glycerol 3-phosphate + Acyl-CoA (R02241, EC 2.3.1.51). Catalysed by 1-acyl-sn-glycerol-3-phosphate acyltransferase: A265_00846.
- Acyl phosphate + sn-Glycerol 3-phosphate => 1-Acyl-sn-glycerol 3-phosphate. Acyl phosphate + sn-Glycerol 3-phosphate <=> 1-Acyl-sn-glycerol 3-phosphate + Orthophosphate (R12241, EC 2.3.1.275). Catalysed by acyl phosphate:glycerol-3-phosphate acyltransferase: plsY (A265_00138).
- D-Glycerate => 2-Phospho-D-glycerate. D-Glycerate + ATP <=> 2-Phospho-D-glycerate + ADP (R08572, EC 2.7.1.165). Catalysed by glycerate 2-kinase: glxK (A265_01158).
- Acyl-[acyl-carrier protein] => Acyl phosphate. Acyl-[acyl-carrier protein] + Orthophosphate <=> Acyl phosphate + Acyl-carrier protein (R12240, EC 2.3.1.274). Catalysed by phosphate acyltransferase: plsX (A265_01272).
